Cell cycle organisation > cell cycle control > cyclin-dependent regulation > cyclin-dependent protein kinase complex > catalytic component CDKA
Spirodela polyrhiza, MapMan bin assignment (PLAZA 5.0)

Identifier: 13.1.1.2.1
Parent bin: Cell cycle organisation > cell cycle control > cyclin-dependent regulation > cyclin-dependent protein kinase complex

Genes assigned to this bin (2):
- Spipo11G0028300
- Spipo16G0007100
